# Nonribosomal peptide structures - Sphingobacterium daejeonense
KEGG pathway sdj01054
Organism: Sphingobacterium daejeonense (Prokaryotes > Bacteria > Bacteroidota > Sphingobacterium)
Derived from the reference map by orthology, which does not show that the pathway is active here.
Class: Metabolism > Metabolism of terpenoids and polyketides

Genes:
* NCTC13534_00157: Aspartate racemase [K01779; EC 5.1.1.13]
